Organism: Quercus lobata
Source: MapMan bin assignment (PLAZA 5.0)

Genes assigned to this bin (2):
- LOC115963945 (UBQ, helicase-c and DEAD-like helicase domain-containing protein)
- QL01p024738

MapMan bin: Cell cycle organisation > mitosis and meiosis > meiotic recombination > meiotic crossover > class II interference-insensitive crossover pathway > MUS81-independent pathway > crosslink repair helicase (HRQ1)
Identifier: 13.3.5.5.2.2.3
Parent bin: Cell cycle organisation > mitosis and meiosis > meiotic recombination > meiotic crossover > class II interference-insensitive crossover pathway > MUS81-independent pathway
